EMBL GEMs Clostridium tetani E88 Massachusetts substr E88: Alternate Carbon Metabolism
Organism: Clostridium tetani E88 Massachusetts substr E88
53 reactions and 45 genes.
The model file names no subsystems; reactions are grouped by the subsystem or pathway that their identifiers have in BiGG, VMH, KEGG or MetaCyc, so a group may be only a fragment of its pathway.

1. Acetyl-CoA:acetoacetyl-CoA transferase, EC 2.8.3.8
   Acetoacetate + Acetyl-CoA → Acetoacetyl-CoA + Acetate  (cytosol)
   Genes: CTC_RS02420

2. Adenosine hydrolase, EC 3.2.2.8
   Adenosine + H2O → Adenine + D-Ribose  (cytosol)
   Genes: WP_011098860.1

3. Ribokinase, EC 2.7.1.15
   ATP + D-Ribose → ADP + H+ + Alpha-D-Ribose 5-phosphate  (cytosol)
   Genes: rbsK or rbsK

4. Phosphopentomutase, EC 5.4.2, 5.4.2.2, 5.4.2.7
   Alpha-D-Ribose 1-phosphate ⇌ Alpha-D-Ribose 5-phosphate  (cytosol)
   Genes: CTC_RS07145

5. Ribose 5-phosphate phosphatase
   H2O + Alpha-D-Ribose 5-phosphate → Phosphate + D-Ribose  (cytosol)
   Genes: yidA

6. Alcohol dehydrogenase (butanol), EC 1.1.1, 1.1.1.-
   NAD+ + Butanol ⇌ Butanal + H+ + NADH  (cytosol)
   Genes: adhE

7. Allantoate amidohydrolase, EC 3.5.3.9
   Allantoate + 2 H+ + 2 H2O → CO2 + 2 Ammonium + (-)-Ureidoglycolate  (cytosol)
   Genes: CTC_RS04655

8. N-acetyl-D-mannosamine kinase, EC 2.7.1.60
   N-Acetyl-D-mannosamine + ATP → N-Acetyl-D-mannosamine 6-phosphate + ADP + H+  (cytosol)
   Genes: hprK

9. N-acetylmannosamine 6-phosphate epimerase, EC 5.1.3.9
   N-Acetyl-D-mannosamine 6-phosphate ⇌ N-Acetyl-D-glucosamine 6-phosphate  (cytosol)

10. L-fucose isomerase, EC 5.3.1.3
   D Arabinose ⇌ D-Ribulose  (cytosol)
   Genes: mutS

11. Acetyl-CoA:butyrate-CoA transferase, EC 2.8.3.8
   Acetyl-CoA + Butyrate (n-C4:0) → Acetate + Butanoyl-CoA  (cytosol)
   Genes: CTC_RS02420

12. 3,5-cyclic-nucleotide phosphodiesterase
   H2O + Cyclic diguanosine monophosphate → H+ + 5-Phosphoguanylyl(3->5)guanosine  (cytosol)
   Genes: CTC_RS02085 or CTC_RS04235 or CTC_RS05745 or CTC_RS11915 or CTC_RS02645 or WP_078688057.1

13. Cytidine hydrolase, EC 3.2.2.8
   Cytidine + H2O → Cytosine + D-Ribose  (cytosol)
   Genes: WP_011098860.1

14. Deoxyribokinase, EC 2.7.1.15
   ATP + Deoxyribose → 2-Deoxy-D-ribose 5-phosphate + ADP + H+  (cytosol)
   Genes: rbsK or rbsK

15. Deoxyribose-phosphate aldolase, EC 4.1.2.4
   2-Deoxy-D-ribose 5-phosphate → Acetaldehyde + Glyceraldehyde 3-phosphate  (cytosol)
   Genes: deoC

16. Aldehyde dehydrogenase (acetaldehyde, NAD), EC 1.2.1.5
   Acetaldehyde + H2O + NAD+ → Acetate + 2 H+ + NADH  (cytosol)
   Genes: CTC_RS12960

17. Tagatose-bisphosphate aldolase, EC 4.1.2.40
   D-Tagatose 1,6-biphosphate ⇌ Dihydroxyacetone phosphate + Glyceraldehyde 3-phosphate  (cytosol)

18. Alkaline phosphatase, EC 3.1.3.2
   Dihydroxyacetone phosphate + H2O → Dihydroxyacetone + Phosphate  (cytosol)
   Genes: CTC_RS03280

19. Glycerol-3-phosphate dehydrogenase (NADP), EC 1.1.1.94
   Glycerol 3-phosphate + NADP+ ⇌ Dihydroxyacetone phosphate + H+ + NADPH  (cytosol)
   Genes: WP_011099375.1

20. Phosphopentomutase 2 (deoxyribose), EC 5.4.2.7
   2-Deoxy-D-ribose 1-phosphate ⇌ 2-Deoxy-D-ribose 5-phosphate  (cytosol)
   Genes: CTC_RS07145

21. Formyl-CoA Transferase, EC 2.8.3.16
   Formyl-CoA + Oxalate ⇌ Formate + Oxalyl-CoA  (cytosol)
   Genes: CTC_RS10700

22. Glucosamine-6-phosphate deaminase, EC 3.5.99.6
   D-Glucosamine 6-phosphate + H2O → D-Fructose 6-phosphate + Ammonium  (cytosol)
   Genes: nagB

23. D-fructose 6-phosphate phosphatase
   D-Fructose 6-phosphate + H2O → D-Fructose + Phosphate  (cytosol)
   Genes: yidA

24. Xylose isomerase, EC 5.3.1.5
   D-Glucose ⇌ D-Fructose  (cytosol)

25. Mannose-6-phosphate isomerase, EC 5.3.1.8
   D-Mannose 6-phosphate ⇌ D-Fructose 6-phosphate  (cytosol)
   Genes: CTC_RS01720

26. Galactokinase, EC 2.7.1.6
   ATP + D-Galactose ⇌ ADP + Alpha-D-Galactose 1-phosphate + H+  (cytosol)
   Genes: CTC_RS04320

27. UDPglucose--hexose-1-phosphate uridylyltransferase, EC 2.7.7.12
   Alpha-D-Galactose 1-phosphate + UDPglucose ⇌ D-Glucose 1-phosphate + UDPgalactose  (cytosol)

28. Phosphoglucomutase, EC 5.4.2.5
   D-Glucose 1-phosphate ⇌ D-Glucose 6-phosphate  (cytosol)
   Genes: gpmI

29. UDPglucose 4-epimerase, EC 5.1.3.2
   UDPglucose ⇌ UDPgalactose  (cytosol)
   Genes: CTC_RS08850 or pseB or CTC_RS11645 or galE

30. Galactitol-1-phosphate dehydrogenase, EC 1.1.1.251, 1.1.1.
   Galactitol 1-phosphate + NAD+ ⇌ H+ + NADH + D-Tagatose 6-phosphate  (cytosol)

31. Phosphofructokinase, EC 2.7.1.56
   ATP + D-Tagatose 6-phosphate → ADP + H+ + D-Tagatose 1,6-biphosphate  (cytosol)
   Genes: pfkA

32. 3-hydroxyadipyl-CoA dehydrogenase (NAD+), EC 1.1.1.35
   (3S)-3-Hydroxyadipyl-CoA + NAD+ ⇌ H+ + NADH + 3-Oxoadipyl-CoA  (cytosol)

33. Hydroxypyruvate reductase (NADH), EC 1.1.1.81
   H+ + Hydroxypyruvate + NADH → (R)-Glycerate + NAD+  (cytosol)
   Genes: serA or CTC_RS04215

34. Acetyl-CoA:hexanoate-CoA transferase, EC 2.8.3.8
   Acetyl-CoA + Hexanoate (n-C6:0) → Acetate + Hexanoyl-CoA (n-C6:0CoA)  (cytosol)
   Genes: CTC_RS02420

35. Ketoinositol reductase
   Myo-Inositol + NADP+ ⇌ H+ + NADPH + 2-Inosose  (cytosol)
   Genes: iolG

36. Lacaldehyde reductase (S-propane-1,2-diol forming), EC 1.1.1.77
   H+ + L-Lactaldehyde + NADH ⇌ (S)-Propane-1,2-diol + NAD+  (cytosol)
   Genes: CTC_RS02535 or CTC_RS12960

37. Methylmalonyl-CoA decarboxylase, EC 4.1.1.9
   H+ + (S)-Methylmalonyl-CoA → CO2 + Propanoyl-CoA  (cytosol)

38. Pyruvate synthase
   2-Oxobutanoate + CoA + Ferredoxin (oxidized form 4:2) ⇌ CO2 + H+ + Propanoyl-CoA + Ferredoxin (reduced form 4:2)  (cytosol)

39. 4-methyl-2-oxopentaoate dehydrogenase (ferredoxin)
   4-Methyl-2-oxopentanoate + CoA + Ferredoxin (oxidized form 4:2) ⇌ CO2 + H+ + Isovaleryl-CoA + Ferredoxin (reduced form 4:2)  (cytosol)

40. 3-methyl-2-oxopentanoate dehydrogenase (ferredoxin)
   (S)-3-Methyl-2-oxopentanoate + CoA + Ferredoxin (oxidized form 4:2) ⇌ CO2 + H+ + 2-Methylbutanoyl-CoA + Ferredoxin (reduced form 4:2)  (cytosol)

41. 3-oxoacid CoA-transferase (Succinyl-CoA: 3-methylbutanoate)
   Succinyl-CoA + 3-Methylbutanoic acid ⇌ Succinate + Isovaleryl-CoA  (cytosol)
   Genes: CTC_RS02440

42. Phosphate acetyltransferase, EC 2.3.1.8
   Phosphate + Propanoyl-CoA → CoA + Propanoyl phosphate  (cytosol)
   Genes: pta

43. Propionate kinase, EC 2.7.2.15
   ADP + Propanoyl phosphate ⇌ ATP + Propionate (n-C3:0)  (cytosol)
   Genes: CTC_RS06335

44. Acetate-CoA ligase (ADP-forming), EC 6.2.1.13
   ATP + CoA + Propionate (n-C3:0) → ADP + Phosphate + Propanoyl-CoA  (cytosol)

45. 2-Oxobutanoate formate lyase, EC 2.3.1.54
   2-Oxobutanoate + CoA → Formate + Propanoyl-CoA  (cytosol)
   Genes: (CTC_RS04715 and CTC_RS04720) or (cutC and cutD)

46. Phosphoglycolate phosphatase, EC 3.1.3.18
   2-Phosphoglycolate + H2O → Glycolate + Phosphate  (cytosol)
   Genes: CTC_RS00780

47. Phosphomannomutase, EC 5.4.2.8
   D-Mannose 1-phosphate ⇌ D-Mannose 6-phosphate  (cytosol)
   Genes: CTC_RS02325 or CTC_RS03880

48. Mannose 6-phosphate phosphatase
   H2O + D-Mannose 6-phosphate → D-Mannose + Phosphate  (cytosol)
   Genes: yidA

49. Hexokinase (D-mannose:ATP), EC 2.7.1.7
   ATP + D-Mannose → ADP + H+ + D-Mannose 6-phosphate  (cytosol)

50. Uridine hydrolase, EC 3.2.2.3
   H2O + Uridine → D-Ribose + Uracil  (cytosol)
   Genes: WP_011098860.1

51. Glycerol-3-phosphatase, EC 3.1.3.21
   Glycerol 3-phosphate + H2O → Glycerol + Phosphate  (cytosol)
   Genes: yidA

52. Glycerol dehydrogenase, EC 1.1.1.6
   Glycerol + NAD+ → Dihydroxyacetone + H+ + NADH  (cytosol)
   Genes: CTC_RS02985

53. Glycerol kinase, EC 2.7.1.30
   ATP + Glycerol → ADP + Glycerol 3-phosphate + H+  (cytosol)
   Genes: glpK or glpK

Genes: CTC_RS02420, WP_011098860.1, adhE, CTC_RS12960, CTC_RS03280, CTC_RS04655, hprK, mutS, CTC_RS02085, CTC_RS04235, CTC_RS05745, CTC_RS11915, CTC_RS02645, WP_078688057.1, rbsK, deoC, yidA, CTC_RS10700, WP_011099375.1, nagB, CTC_RS04320, CTC_RS02985, glpK, serA, CTC_RS04215, iolG, CTC_RS02535, CTC_RS01720, CTC_RS04715, CTC_RS04720, cutC, cutD, CTC_RS02440, pfkA, CTC_RS00780, gpmI, CTC_RS02325, CTC_RS03880, CTC_RS06335, CTC_RS07145, pta, CTC_RS08850, pseB, CTC_RS11645, galE